One subsystem of AGORA2 Bacteroides acidifaciens ERR2221207, a genome-scale metabolic model of Bacteroides acidifaciens ERR2221207, version 2.01: 13 reactions and 9 genes.

reaction | equation | compartment | EC | gene rule | PMID
1-deoxy-D-xylulose 5-phosphate synthase | Glyceraldehyde 3-phosphate + H+ + Pyruvate -> CO2 + 1-deoxy-D-xylulose 5-phosphate | cytosol | 4.1.3.37 | ERR2221207.contigs.RAST.CDS.2320 or ERR2221207.contigs.RAST.CDS.738 | -
1-deoxy-D-xylulose reductoisomerase, reversible | 1-deoxy-D-xylulose 5-phosphate + H+ + NADPH <-> 2-C-methyl-D-erythritol 4-phosphate + NADP+ | cytosol | 1.1.1.267 | ERR2221207.contigs.RAST.CDS.3829 | -
2-C-methyl-D-erythritol 4-phosphate cytidylyltransferase | 2-C-methyl-D-erythritol 4-phosphate + CTP + H+ -> 4-(cytidine 5-diphospho)-2-C-methyl-D-erythritol + Diphosphate | cytosol | 2.7.7.60 | ERR2221207.contigs.RAST.CDS.1556 or ERR2221207.contigs.RAST.CDS.923 | -
4-(cytidine 5-diphospho)-2-C-methyl-D-erythritol kinase | 4-(cytidine 5-diphospho)-2-C-methyl-D-erythritol + ATP -> 2-phospho-4-(cytidine 5-diphospho)-2-C-methyl-D-erythritol + ADP + H+ | cytosol | 2.7.1.148 | ERR2221207.contigs.RAST.CDS.3440 | -
2-C-methyl-D-erythritol 2,4-cyclodiphosphate synthase | 2-phospho-4-(cytidine 5-diphospho)-2-C-methyl-D-erythritol -> 2-C-methyl-D-erythritol 2,4-cyclodiphosphate + CMP | cytosol | 4.6.1.12 | ERR2221207.contigs.RAST.CDS.1288 | -
2C-methyl-D-erythritol 2,4 cyclodiphosphate dehydratase | 2-C-methyl-D-erythritol 2,4-cyclodiphosphate + NADH -> 1-hydroxy-2-methyl-2-(E)-butenyl 4-diphosphate + H2O + NAD+ | cytosol | 1.17.7.1 | ERR2221207.contigs.RAST.CDS.4053 | -
1-hydroxy-2-methyl-2-(E)-butenyl 4-diphosphate reductase (dmpp) | 1-hydroxy-2-methyl-2-(E)-butenyl 4-diphosphate + H+ + NADH -> Dimethylallyl diphosphate + H2O + NAD+ | cytosol | 1.17.1.2 | ERR2221207.contigs.RAST.CDS.3196 | -
4-hydroxy-3-methylbut-2-enyl diphosphate reductase (NADP), reversible | 1-hydroxy-2-methyl-2-(E)-butenyl 4-diphosphate + H+ + NADPH <-> Dimethylallyl diphosphate + H2O + NADP+ | cytosol | 1.17.1.2 | ERR2221207.contigs.RAST.CDS.3196 | -
1-hydroxy-2-methyl-2-(E)-butenyl 4-diphosphate reductase (ipdp) | 1-hydroxy-2-methyl-2-(E)-butenyl 4-diphosphate + H+ + NADH -> H2O + Isopentenyl diphosphate + NAD+ | cytosol | 1.17.1.2 | ERR2221207.contigs.RAST.CDS.3196 | -
all-trans-Heptaprenyltransferase | all-trans-Heptaprenyl diphosphate + Isopentenyl diphosphate -> all-trans-Octaprenyl diphosphate + Diphosphate | cytosol | 2.5.1.90 | - | -
trans-hexaprenyltranstransferase | all-trans-Hexaprenyl diphosphate + Isopentenyl diphosphate -> all-trans-Heptaprenyl diphosphate + Diphosphate | cytosol | 2.5.1.30 | - | -
Hexaprenyl-pyrophosphate-synthase | Farnesyl diphosphate + 3 Isopentenyl diphosphate -> all-trans-Hexaprenyl diphosphate + 3 Diphosphate | cytosol | 2.5.1.83 | - | -
isopentenyl-diphosphateNAD(P)+ oxidoreductase | 1-hydroxy-2-methyl-2-(E)-butenyl 4-diphosphate + H+ + NADPH -> H2O + Isopentenyl diphosphate + NADP+ | cytosol | 1.17.1.2 | ERR2221207.contigs.RAST.CDS.3196 | -

Subsystem: Terpenoid backbone biosynthesis